One subsystem of 16bestgem Fucus serratus MALE, a genome-scale metabolic model of Fucus serratus: 4 reactions and 21 genes.

1. S-Adenosyl-L-methionine:(RS)-norcoclaurine 6-O-methyltransferase
   S-adenosyl-L-methionine + (S)-norcoclaurine → H+ + (S)-coclaurine + S-adenosyl-L-homocysteine  (cytosol)
   Genes: F_serratus_M_contig127_1999_1

2. 3-Hydroxy-L-tyrosine carboxy-lyase
   H+ + L-dopa → dopamine + CO2  (cytosol)
   Genes: (F_serratus_M_contig2212_6903_1) or (F_serratus_M_contig1966_5746_1) or (F_serratus_M_contig292_9453_1 and F_serratus_M_contig2212_6903_1) or (F_serratus_M_contig297_9587_1 and F_serratus_M_contig1331_2475_1) or (F_serratus_M_contig297_9587_1) or (F_serratus_M_contig292_9453_1) or (F_serratus_M_contig102_265_1) or (F_serratus_M_contig1331_2475_1)

3. L-Tyrosine:2-oxoglutarate aminotransferase
   L-tyrosine + 2-oxoglutarate ⇌ 3-(4-hydroxyphenyl)pyruvate + L-glutamate  (cytosol)
   Genes: (F_serratus_M_contig1123_1133_1) or (F_serratus_M_contig213_6590_1) or (F_serratus_M_contig198_5806_1) or (F_serratus_M_contig1063_632_1) or (F_serratus_M_contig1286_2109_1) or (F_serratus_M_contig30_9735_1 and F_serratus_M_contig1063_632_1) or (F_serratus_M_contig30_9736_1 and F_serratus_M_contig30_9737_1 and F_serratus_M_contig30_9733_1 and F_serratus_M_contig30_9734_1) or (F_serratus_M_contig4415_13463_1 and F_serratus_M_contig1051_544_1 and F_serratus_M_contig4415_13462_1 and F_serratus_M_contig4415_13464_1)

4. L-Tyrosine carboxy-lyase
   L-tyrosine + H+ → tyramine + CO2  (cytosol)
   Genes: (F_serratus_M_contig1966_5746_1) or (F_serratus_M_contig297_9587_1) or (F_serratus_M_contig292_9453_1) or (F_serratus_M_contig2212_6903_1) or (F_serratus_M_contig292_9453_1 and F_serratus_M_contig2212_6903_1) or (F_serratus_M_contig1331_2475_1) or (F_serratus_M_contig297_9587_1 and F_serratus_M_contig1331_2475_1) or (F_serratus_M_contig102_265_1)

Genes: F_serratus_M_contig127_1999_1, F_serratus_M_contig2212_6903_1, F_serratus_M_contig1966_5746_1, F_serratus_M_contig292_9453_1, F_serratus_M_contig297_9587_1, F_serratus_M_contig1331_2475_1, F_serratus_M_contig102_265_1, F_serratus_M_contig1123_1133_1, F_serratus_M_contig213_6590_1, F_serratus_M_contig198_5806_1, F_serratus_M_contig1063_632_1, F_serratus_M_contig1286_2109_1, F_serratus_M_contig30_9735_1, F_serratus_M_contig30_9736_1, F_serratus_M_contig30_9737_1, F_serratus_M_contig30_9733_1, F_serratus_M_contig30_9734_1, F_serratus_M_contig4415_13463_1, F_serratus_M_contig1051_544_1, F_serratus_M_contig4415_13462_1, F_serratus_M_contig4415_13464_1

Subsystem: (S)-reticuline biosynthesis I